# Vitamin B6 metabolism - Segatella hominis
KEGG pathway shoi00750
Organism: Segatella hominis (Prokaryotes > Bacteria > Bacteroidota > Segatella)
Derived from the reference map by orthology, which does not show that the pathway is active here.
Only part of this genome's gene assignments is listed here.
Class: Metabolism > Metabolism of cofactors and vitamins

[Reactions]
* 2-Oxo-3-hydroxy-4-phosphobutanoate <=> O-Phospho-4-hydroxy-L-threonine. O-Phospho-4-hydroxy-L-threonine + 2-Oxoglutarate <=> 2-Oxo-3-hydroxy-4-phosphobutanoate + L-Glutamate (R05085, EC 2.6.1.52). Catalysed by phosphoserine aminotransferase: serC (KUA50_004065).
* D-Ribose 5-phosphate + D-Glyceraldehyde 3-phosphate + L-Glutamine => Pyridoxal phosphate. D-Ribose 5-phosphate + D-Glyceraldehyde 3-phosphate + L-Glutamine <=> Pyridoxal phosphate + L-Glutamate + 3 H2O + Orthophosphate (R10089, EC 4.3.3.6). Catalysed by pyridoxal 5'-phosphate synthase pdxS subunit: pdxS (KUA50_013755); pyridoxal 5'-phosphate synthase pdxT subunit: pdxT (KUA50_013760).
* O-Phospho-4-hydroxy-L-threonine => 4-Hydroxy-L-threonine. O-Phospho-4-hydroxy-L-threonine + H2O <=> 4-Hydroxy-L-threonine + Orthophosphate (R05086, EC 4.2.3.1). Catalysed by threonine synthase: thrC (KUA50_005740).

[Modules complete in this genome]
* Pyridoxal phosphate biosynthesis, R5P + glyceraldehyde-3P + glutamine => pyridoxal-P (M00916)
